Pathway: O-Antigen nucleotide sugar biosynthesis - Arcobacter acticola
KEGG pathway paco00541
Organism: Arcobacter acticola (Prokaryotes > Bacteria > Campylobacterota > Arcobacter)
Projected from a reference pathway through KEGG orthologs, so not all of it need apply to this organism.
Class: Metabolism > Glycan biosynthesis and metabolism

[UDP-ManNAc3NAcA biosynthesis, UDP-GlcNAc => UDP-ManNAc3NAcA (module M01035, complete in this genome)]
1) UDP-N-acetyl-alpha-D-glucosamine => UDP-N-acetyl-2-amino-2-deoxy-D-glucuronate. UDP-N-acetyl-alpha-D-glucosamine + 2 NAD+ + H2O <=> UDP-N-acetyl-2-amino-2-deoxy-D-glucuronate + 2 NADH + 2 H+ (R00421, EC 1.1.1.136). Catalysed by UDP-N-acetyl-D-glucosamine/UDP-N-acetyl-D-galactosamine dehydrogenase: AACT_0949, AACT_2373.
2) UDP-N-acetyl-2-amino-2-deoxy-D-glucuronate => UDP-2-acetamido-2-deoxy-alpha-D-ribo-hex-3-uluronate. UDP-N-acetyl-2-amino-2-deoxy-D-glucuronate + NAD+ <=> UDP-2-acetamido-2-deoxy-alpha-D-ribo-hex-3-uluronate + NADH + H+ (R10140, EC 1.1.1.335). Catalysed by UDP-N-acetyl-2-amino-2-deoxyglucuronate dehydrogenase: AACT_0950.
3) UDP-2-acetamido-2-deoxy-alpha-D-ribo-hex-3-uluronate => UDP-2-acetamido-3-amino-2,3-dideoxy-alpha-D-glucuronate. UDP-2-acetamido-2-deoxy-alpha-D-ribo-hex-3-uluronate + L-Glutamate <=> UDP-2-acetamido-3-amino-2,3-dideoxy-alpha-D-glucuronate + 2-Oxoglutarate (R10141, EC 2.6.1.98). Catalysed by UDP-2-acetamido-2-deoxy-ribo-hexuluronate aminotransferase: AACT_0952.
4) UDP-2-acetamido-3-amino-2,3-dideoxy-alpha-D-glucuronate => UDP-2,3-diacetamido-2,3-dideoxy-alpha-D-glucuronate. Acetyl-CoA + UDP-2-acetamido-3-amino-2,3-dideoxy-alpha-D-glucuronate <=> CoA + UDP-2,3-diacetamido-2,3-dideoxy-alpha-D-glucuronate (R10100, EC 2.3.1.201). Catalysed by UDP-2-acetamido-3-amino-2,3-dideoxy-glucuronate N-acetyltransferase: AACT_0951.
5) UDP-2,3-diacetamido-2,3-dideoxy-alpha-D-glucuronate <=> UDP-2,3-diacetamido-2,3-dideoxy-alpha-D-mannuronate (R09600, EC 5.1.3.23). Catalysed by UDP-GlcNAc3NAcA epimerase: AACT_0957.

[CMP-KDO biosynthesis, ribulose-5P => CMP-KDO (module M00063, complete in this genome)]
1) D-Ribulose 5-phosphate <=> D-Arabinose 5-phosphate. D-Arabinose 5-phosphate <=> D-Ribulose 5-phosphate (R01530, EC 5.3.1.13). Catalysed by arabinose-5-phosphate isomerase: kpsF (AACT_0131).
2) D-Arabinose 5-phosphate => 3-Deoxy-D-manno-octulosonate 8-phosphate. 3-Deoxy-D-manno-octulosonate 8-phosphate + Orthophosphate <=> Phosphoenolpyruvate + D-Arabinose 5-phosphate + H2O (R03254, EC 2.5.1.55). Catalysed by 2-dehydro-3-deoxyphosphooctonate aldolase (KDO 8-P synthase): kdsA (AACT_2406).
3) 3-Deoxy-D-manno-octulosonate 8-phosphate => 3-Deoxy-D-manno-octulosonate. 3-Deoxy-D-manno-octulosonate 8-phosphate + H2O <=> 3-Deoxy-D-manno-octulosonate + Orthophosphate (R03350, EC 3.1.3.45). Catalysed by 3-deoxy-D-manno-octulosonate 8-phosphate phosphatase (KDO 8-P phosphatase): kdsC (AACT_1331).
4) 3-Deoxy-D-manno-octulosonate => CMP-3-deoxy-D-manno-octulosonate. CTP + 3-Deoxy-D-manno-octulosonate <=> Diphosphate + CMP-3-deoxy-D-manno-octulosonate (R03351, EC 2.7.7.38). Catalysed by 3-deoxy-manno-octulosonate cytidylyltransferase (CMP-KDO synthetase): kdsB (AACT_1470).

[dTDP-L-Rha biosynthesis, Glc-1P => dTDP-L-Rha (module M00793, partly present)]
1) D-Glucose 1-phosphate => dTDP-glucose. Reaction R02328. No gene is listed for this step.
2) dTDP-glucose => dTDP-4-oxo-6-deoxy-D-glucose. dTDP-glucose <=> dTDP-4-oxo-6-deoxy-D-glucose + H2O (R06513, EC 4.2.1.46). Catalysed by dTDP-glucose 4,6-dehydratase: AACT_0946.
3) dTDP-4-oxo-6-deoxy-D-glucose <=> dTDP-4-dehydro-beta-L-rhamnose (R06514, EC 5.1.3.13). Catalysed by dTDP-4-dehydrorhamnose 3,5-epimerase: AACT_0939, AACT_0965.
4) dTDP-4-dehydro-beta-L-rhamnose => dTDP-L-rhamnose. dTDP-L-rhamnose + NADP+ <=> dTDP-4-dehydro-beta-L-rhamnose + NADPH + H+ (R02777, EC 1.1.1.133). Catalysed by dTDP-4-dehydrorhamnose reductase: AACT_0941.

[Further reactions]
* UDP-N-acetyl-alpha-D-glucosamine => UDP-2-acetamido-4-dehydro-2,6-dideoxyglucose. UDP-N-acetyl-alpha-D-glucosamine <=> UDP-2-acetamido-4-dehydro-2,6-dideoxyglucose + H2O (R10266, EC 4.2.1.135). Catalysed by UDP-N-acetylglucosamine 4,6-dehydratase: AACT_0966.
* UDP-glucose => UDP-glucuronate. UDP-glucose + H2O + 2 NAD+ <=> UDP-glucuronate + 2 NADH + 2 H+ (R00286, EC 1.1.1.22). Catalysed by UDPglucose 6-dehydrogenase: AACT_2567.
* Sedoheptulose 7-phosphate <=> D-glycero-beta-D-manno-Heptose 7-phosphate (R05645, EC 5.3.1.28). Catalysed by D-sedoheptulose 7-phosphate isomerase: gmhA (AACT_2364).
* ADP-D-glycero-beta-D-manno-heptose <=> ADP-L-glycero-beta-D-manno-heptose (R05176, EC 5.1.3.20). Catalysed by ADP-L-glycero-D-manno-heptose 6-epimerase: waaD (AACT_2362).
* UDP-2-acetamido-2,6-dideoxy-beta-L-arabino-hexos-4-ulose <=> UDP-2-acetamido-2,6-dideoxy-beta-L-lyxo-4-hexulose (R12553, EC 1.1.1.367). Catalysed by UDP-2-acetamido-2,6-beta-L-arabino-hexul-4-ose reductase: AACT_2069.
* UDP-2-acetamido-2,6-dideoxy-beta-L-lyxo-4-hexulose => UDP-2-acetamido-2,6-dideoxy-beta-L-talose. UDP-2-acetamido-2,6-dideoxy-beta-L-lyxo-4-hexulose + NADPH + H+ <=> UDP-2-acetamido-2,6-dideoxy-beta-L-talose + NADP+ (R12552, EC 1.1.1.367). Catalysed by UDP-2-acetamido-2,6-beta-L-arabino-hexul-4-ose reductase: AACT_2069.
* Sedoheptulose 7-phosphate <=> D-glycero-alpha-D-manno-Heptose 7-phosphate (R09769, EC 5.3.1.28). Catalysed by D-sedoheptulose 7-phosphate isomerase: gmhA.
* UDP-N-acetyl-D-galactosamine => UDP-N-acetyl-D-galactosaminuronic acid. UDP-N-acetyl-D-galactosamine + 2 NAD+ + H2O <=> UDP-N-acetyl-D-galactosaminuronic acid + 2 NADH + 2 H+ (R06894, EC 1.1.1.-). Catalysed by UDP-N-acetyl-D-glucosamine/UDP-N-acetyl-D-galactosamine dehydrogenase: AACT_0949, AACT_2373.
* D-Mannose 1-phosphate <=> GDP-mannose. GTP + D-Mannose 1-phosphate <=> Diphosphate + GDP-mannose (R00885, EC 2.7.7.13). Catalysed by mannose-1-phosphate guanylyltransferase: AACT_2577; mannose-1-phosphate guanylyltransferase / phosphomannomutase: glgC_pgm (AACT_1606).
* D-Glucose 1-phosphate <=> UDP-glucose. UTP + D-Glucose 1-phosphate <=> Diphosphate + UDP-glucose (R00289, EC 2.7.7.9). Catalysed by UTP--glucose-1-phosphate uridylyltransferase: galU (AACT_1089), AACT_2323.
* N-Acetyl-alpha-D-glucosamine 1-phosphate => UDP-N-acetyl-alpha-D-glucosamine. UTP + N-Acetyl-alpha-D-glucosamine 1-phosphate <=> Diphosphate + UDP-N-acetyl-alpha-D-glucosamine (R00416, EC 2.7.7.23). Catalysed by bifunctional UDP-N-acetylglucosamine pyrophosphorylase / glucosamine-1-phosphate N-acetyltransferase: glmU (AACT_2831).

[Modules complete in this genome]
* CMP-KDO biosynthesis, ribulose-5P => CMP-KDO (M00063)
* UDP-ManNAc3NAcA biosynthesis, UDP-GlcNAc => UDP-ManNAc3NAcA (M01035)
